A KEGG organism pathway
Organism: Halomonas campaniensis (Prokaryotes > Bacteria > other Gammaproteobacteria > Halomonas)
Derived from the reference map by orthology, which does not show that the pathway is active here.

Reactions
- 1-Hydroxymethylnaphthalene => 1-Naphthaldehyde. 1-Hydroxymethylnaphthalene + NAD+ <=> 1-Naphthaldehyde + NADH + H+ (R06917, EC 1.1.1.1). Catalysed by S-(hydroxymethyl)glutathione dehydrogenase / alcohol dehydrogenase: FF32_01470; alcohol dehydrogenase, propanol-preferring: FF32_01925.
- (2-Naphthyl)methanol => 2-Naphthaldehyde. (2-Naphthyl)methanol + NAD+ <=> 2-Naphthaldehyde + NADH + H+ (R06927, EC 1.1.1.1). Catalysed by S-(hydroxymethyl)glutathione dehydrogenase / alcohol dehydrogenase: FF32_01470; alcohol dehydrogenase, propanol-preferring: FF32_01925.

This pathway is Naphthalene degradation - Halomonas campaniensis.
KEGG pathway hcs00626
Class: Metabolism > Xenobiotics biodegradation and metabolism
